MapMan bin: Amino acid metabolism > degradation > lysine > bifunctional lysine ketoglutarate reductase and saccharopine dehydrogenase
Species: Spirodela polyrhiza
Database: MapMan bin assignment (PLAZA 5.0)
Identifier: 4.2.4.1
Parent bin: Amino acid metabolism > degradation > lysine

Genes assigned to this bin (1):
- Spipo2G0033500
